RNA processing > RNA modification > thiolation > CTU1-URM1 pathway
Fragaria vesca, MapMan bin assignment (PLAZA 5.0)

Identifier: 16.5.5.1
Parent bin: RNA processing > RNA modification > thiolation
Child terms with annotated genes: RNA processing > RNA modification > thiolation > CTU1-URM1 pathway > mercaptopyruvate sulfurtransferase (MST/RDH) (1); RNA processing > RNA modification > thiolation > CTU1-URM1 pathway > sulfur carrier protein (URM1) (1); RNA processing > RNA modification > thiolation > CTU1-URM1 pathway > adenylyltransferase (CNX5) (1); RNA processing > RNA modification > thiolation > CTU1-URM1 pathway > CTU1-CTU2 tRNA thiouridylase complex (2)

RNA processing > RNA modification > thiolation > CTU1-URM1 pathway > mercaptopyruvate sulfurtransferase (MST/RDH) (1):
- FvH4_3g14990

RNA processing > RNA modification > thiolation > CTU1-URM1 pathway > sulfur carrier protein (URM1) (1):
FvH4_1g27190

RNA processing > RNA modification > thiolation > CTU1-URM1 pathway > adenylyltransferase (CNX5) (1):
- FvH4_3g23360

RNA processing > RNA modification > thiolation > CTU1-URM1 pathway > CTU1-CTU2 tRNA thiouridylase complex (2):
FvH4_2g37771, FvH4_6g23820
